Cholesterol metabolism in Oryzias sinensis

Class: Steroid metabolism. Proteins placed by automatic annotation (unreviewed entries).

Member: glucosylceramidase (EC 3.2.1.45); galactosylceramidase (EC 3.2.1.46). Genes: ENSOSIG00000015867.1 (A0A8C7YP57)
  a beta-D-glucosyl-(1<->1')-N-acylsphing-4-enine + H2O = an N-acylsphing-4-enine + D-glucose [RHEA:13269]
  a beta-D-glucosyl-(1<->1')-N-acylsphing-4-enine + cholesterol = cholesteryl 3-beta-D-glucoside + an N-acylsphing-4-enine [RHEA:58264]
  a beta-D-galactosyl-(1<->1')-N-acylsphing-4-enine + H2O = D-galactose + an N-acylsphing-4-enine [RHEA:14297]
  cholesteryl 3-beta-D-glucoside + H2O = cholesterol + D-glucose [RHEA:11956]
  1-(beta-D-galactosyl)-N-dodecanoylsphing-4-enine + cholesterol = cholesteryl 3-beta-D-galactoside + N-dodecanoylsphing-4-enine [RHEA:70255]
  a beta-D-galactosyl-(1<->1')-N-acylsphing-4-enine + cholesterol = cholesteryl 3-beta-D-galactoside + an N-acylsphing-4-enine [RHEA:70235]
  beta-D-glucosyl-N-(9Z-octadecenoyl)-sphing-4E-enine + cholesterol = N-(9Z-octadecenoyl)-sphing-4-enine + cholesteryl 3-beta-D-glucoside [RHEA:58324]
  beta-D-glucosyl-N-octanoylsphing-4E-enine + cholesterol = N-octanoylsphing-4-enine + cholesteryl 3-beta-D-glucoside [RHEA:70303]
  beta-D-glucosyl-(1<->1')-N-(15Z-tetracosenoyl)-sphing-4-enine + cholesterol = N-(15Z-tetracosenoyl)-sphing-4-enine + cholesteryl 3-beta-D-glucoside [RHEA:70315]
  beta-D-glucosyl-N-dodecanoylsphing-4-enine + cholesterol = N-dodecanoylsphing-4-enine + cholesteryl 3-beta-D-glucoside [RHEA:70307]
  a beta-D-xylosyl-(1<->1')-N-acylsphing-4-enine + cholesterol = cholesteryl 3-beta-D-xyloside + an N-acylsphing-4-enine [RHEA:70239]
  beta-D-xylosyl-(1<->1')-N-(9Z-octadecenoyl)-sphing-4-enine + cholesterol = cholesteryl 3-beta-D-xyloside + N-(9Z-octadecenoyl)-sphing-4-enine [RHEA:70251]
  beta-D-glucosyl-(1<->1)-N-octadecanoylsphing-4-enine + cholesterol = cholesteryl 3-beta-D-glucoside + N-octadecanoylsphing-4-enine [RHEA:70311]
Member: galactosylceramidase (EC 3.2.1.46); glucosylceramidase (EC 3.2.1.45). Genes: ENSOSIG00000015867.1 (A0A8C8DUA4)
  a beta-D-galactosyl-(1<->1')-N-acylsphing-4-enine + H2O = D-galactose + an N-acylsphing-4-enine [RHEA:14297]
  cholesteryl 3-beta-D-glucoside + H2O = cholesterol + D-glucose [RHEA:11956]
  a beta-D-glucosyl-(1<->1')-N-acylsphing-4-enine + cholesterol = cholesteryl 3-beta-D-glucoside + an N-acylsphing-4-enine [RHEA:58264]
  a beta-D-glucosyl-(1<->1')-N-acylsphing-4-enine + H2O = an N-acylsphing-4-enine + D-glucose [RHEA:13269]
  beta-D-glucosyl-N-(9Z-octadecenoyl)-sphing-4E-enine + cholesterol = N-(9Z-octadecenoyl)-sphing-4-enine + cholesteryl 3-beta-D-glucoside [RHEA:58324]
  a beta-D-galactosyl-(1<->1')-N-acylsphing-4-enine + cholesterol = cholesteryl 3-beta-D-galactoside + an N-acylsphing-4-enine [RHEA:70235]
  1-(beta-D-galactosyl)-N-dodecanoylsphing-4-enine + cholesterol = cholesteryl 3-beta-D-galactoside + N-dodecanoylsphing-4-enine [RHEA:70255]
  a beta-D-xylosyl-(1<->1')-N-acylsphing-4-enine + cholesterol = cholesteryl 3-beta-D-xyloside + an N-acylsphing-4-enine [RHEA:70239]
  beta-D-glucosyl-N-dodecanoylsphing-4-enine + cholesterol = N-dodecanoylsphing-4-enine + cholesteryl 3-beta-D-glucoside [RHEA:70307]
  beta-D-xylosyl-(1<->1')-N-(9Z-octadecenoyl)-sphing-4-enine + cholesterol = cholesteryl 3-beta-D-xyloside + N-(9Z-octadecenoyl)-sphing-4-enine [RHEA:70251]
  beta-D-glucosyl-(1<->1)-N-octadecanoylsphing-4-enine + cholesterol = cholesteryl 3-beta-D-glucoside + N-octadecanoylsphing-4-enine [RHEA:70311]
  beta-D-glucosyl-N-octanoylsphing-4E-enine + cholesterol = N-octanoylsphing-4-enine + cholesteryl 3-beta-D-glucoside [RHEA:70303]
  beta-D-glucosyl-(1<->1')-N-(15Z-tetracosenoyl)-sphing-4-enine + cholesterol = N-(15Z-tetracosenoyl)-sphing-4-enine + cholesteryl 3-beta-D-glucoside [RHEA:70315]
Member: galactosylceramidase (EC 3.2.1.46); glucosylceramidase (EC 3.2.1.45). Genes: ENSOSIG00000015867.1 (A0A8C7YMP2)
  a beta-D-galactosyl-(1<->1')-N-acylsphing-4-enine + H2O = D-galactose + an N-acylsphing-4-enine [RHEA:14297]
  a beta-D-glucosyl-(1<->1')-N-acylsphing-4-enine + H2O = an N-acylsphing-4-enine + D-glucose [RHEA:13269]
  a beta-D-glucosyl-(1<->1')-N-acylsphing-4-enine + cholesterol = cholesteryl 3-beta-D-glucoside + an N-acylsphing-4-enine [RHEA:58264]
  cholesteryl 3-beta-D-glucoside + H2O = cholesterol + D-glucose [RHEA:11956]
  1-(beta-D-galactosyl)-N-dodecanoylsphing-4-enine + cholesterol = cholesteryl 3-beta-D-galactoside + N-dodecanoylsphing-4-enine [RHEA:70255]
  a beta-D-galactosyl-(1<->1')-N-acylsphing-4-enine + cholesterol = cholesteryl 3-beta-D-galactoside + an N-acylsphing-4-enine [RHEA:70235]
  beta-D-glucosyl-N-(9Z-octadecenoyl)-sphing-4E-enine + cholesterol = N-(9Z-octadecenoyl)-sphing-4-enine + cholesteryl 3-beta-D-glucoside [RHEA:58324]
  beta-D-glucosyl-(1<->1)-N-octadecanoylsphing-4-enine + cholesterol = cholesteryl 3-beta-D-glucoside + N-octadecanoylsphing-4-enine [RHEA:70311]
  beta-D-xylosyl-(1<->1')-N-(9Z-octadecenoyl)-sphing-4-enine + cholesterol = cholesteryl 3-beta-D-xyloside + N-(9Z-octadecenoyl)-sphing-4-enine [RHEA:70251]
  beta-D-glucosyl-N-octanoylsphing-4E-enine + cholesterol = N-octanoylsphing-4-enine + cholesteryl 3-beta-D-glucoside [RHEA:70303]
  beta-D-glucosyl-(1<->1')-N-(15Z-tetracosenoyl)-sphing-4-enine + cholesterol = N-(15Z-tetracosenoyl)-sphing-4-enine + cholesteryl 3-beta-D-glucoside [RHEA:70315]
  a beta-D-xylosyl-(1<->1')-N-acylsphing-4-enine + cholesterol = cholesteryl 3-beta-D-xyloside + an N-acylsphing-4-enine [RHEA:70239]
  beta-D-glucosyl-N-dodecanoylsphing-4-enine + cholesterol = N-dodecanoylsphing-4-enine + cholesteryl 3-beta-D-glucoside [RHEA:70307]
Member. Genes: ENSOSIG00000001120.1 (A0A8C7WR00), ENSOSIG00000013388.1 (A0A8C7YD66)
  cholesterol(in) = cholesterol(out) [RHEA:39747]
Member: adrenodoxin-NADP(+) reductase (EC 1.18.1.6). Genes: ENSOSIG00000015640.1 (A0A8C7YLH1)
  2 reduced [adrenodoxin] + NADP(+) + H(+) = 2 oxidized [adrenodoxin] + NADPH [RHEA:42312]
Member: glucosylceramidase (EC 3.2.1.45); galactosylceramidase (EC 3.2.1.46). Genes: ENSOSIG00000015867.1 (A0A8C7YPH3)
  a beta-D-glucosyl-(1<->1')-N-acylsphing-4-enine + cholesterol = cholesteryl 3-beta-D-glucoside + an N-acylsphing-4-enine [RHEA:58264]
  a beta-D-glucosyl-(1<->1')-N-acylsphing-4-enine + H2O = an N-acylsphing-4-enine + D-glucose [RHEA:13269]
  cholesteryl 3-beta-D-glucoside + H2O = cholesterol + D-glucose [RHEA:11956]
  1-(beta-D-galactosyl)-N-dodecanoylsphing-4-enine + cholesterol = cholesteryl 3-beta-D-galactoside + N-dodecanoylsphing-4-enine [RHEA:70255]
  beta-D-glucosyl-N-(9Z-octadecenoyl)-sphing-4E-enine + cholesterol = N-(9Z-octadecenoyl)-sphing-4-enine + cholesteryl 3-beta-D-glucoside [RHEA:58324]
  a beta-D-galactosyl-(1<->1')-N-acylsphing-4-enine + H2O = D-galactose + an N-acylsphing-4-enine [RHEA:14297]
  a beta-D-galactosyl-(1<->1')-N-acylsphing-4-enine + cholesterol = cholesteryl 3-beta-D-galactoside + an N-acylsphing-4-enine [RHEA:70235]
  beta-D-glucosyl-N-octanoylsphing-4E-enine + cholesterol = N-octanoylsphing-4-enine + cholesteryl 3-beta-D-glucoside [RHEA:70303]
  beta-D-glucosyl-(1<->1')-N-(15Z-tetracosenoyl)-sphing-4-enine + cholesterol = N-(15Z-tetracosenoyl)-sphing-4-enine + cholesteryl 3-beta-D-glucoside [RHEA:70315]
  a beta-D-xylosyl-(1<->1')-N-acylsphing-4-enine + cholesterol = cholesteryl 3-beta-D-xyloside + an N-acylsphing-4-enine [RHEA:70239]
  beta-D-glucosyl-N-dodecanoylsphing-4-enine + cholesterol = N-dodecanoylsphing-4-enine + cholesteryl 3-beta-D-glucoside [RHEA:70307]
  beta-D-glucosyl-(1<->1)-N-octadecanoylsphing-4-enine + cholesterol = cholesteryl 3-beta-D-glucoside + N-octadecanoylsphing-4-enine [RHEA:70311]
  beta-D-xylosyl-(1<->1')-N-(9Z-octadecenoyl)-sphing-4-enine + cholesterol = cholesteryl 3-beta-D-xyloside + N-(9Z-octadecenoyl)-sphing-4-enine [RHEA:70251]
Member: glucosylceramidase (EC 3.2.1.45); galactosylceramidase (EC 3.2.1.46). Genes: ENSOSIG00000015867.1 (A0A8C7YS49)
  beta-D-glucosyl-N-(9Z-octadecenoyl)-sphing-4E-enine + cholesterol = N-(9Z-octadecenoyl)-sphing-4-enine + cholesteryl 3-beta-D-glucoside [RHEA:58324]
  a beta-D-galactosyl-(1<->1')-N-acylsphing-4-enine + cholesterol = cholesteryl 3-beta-D-galactoside + an N-acylsphing-4-enine [RHEA:70235]
  1-(beta-D-galactosyl)-N-dodecanoylsphing-4-enine + cholesterol = cholesteryl 3-beta-D-galactoside + N-dodecanoylsphing-4-enine [RHEA:70255]
  cholesteryl 3-beta-D-glucoside + H2O = cholesterol + D-glucose [RHEA:11956]
  a beta-D-glucosyl-(1<->1')-N-acylsphing-4-enine + H2O = an N-acylsphing-4-enine + D-glucose [RHEA:13269]
  a beta-D-glucosyl-(1<->1')-N-acylsphing-4-enine + cholesterol = cholesteryl 3-beta-D-glucoside + an N-acylsphing-4-enine [RHEA:58264]
  a beta-D-galactosyl-(1<->1')-N-acylsphing-4-enine + H2O = D-galactose + an N-acylsphing-4-enine [RHEA:14297]
  beta-D-glucosyl-(1<->1)-N-octadecanoylsphing-4-enine + cholesterol = cholesteryl 3-beta-D-glucoside + N-octadecanoylsphing-4-enine [RHEA:70311]
  a beta-D-xylosyl-(1<->1')-N-acylsphing-4-enine + cholesterol = cholesteryl 3-beta-D-xyloside + an N-acylsphing-4-enine [RHEA:70239]
  beta-D-glucosyl-N-octanoylsphing-4E-enine + cholesterol = N-octanoylsphing-4-enine + cholesteryl 3-beta-D-glucoside [RHEA:70303]
  beta-D-glucosyl-(1<->1')-N-(15Z-tetracosenoyl)-sphing-4-enine + cholesterol = N-(15Z-tetracosenoyl)-sphing-4-enine + cholesteryl 3-beta-D-glucoside [RHEA:70315]
  beta-D-xylosyl-(1<->1')-N-(9Z-octadecenoyl)-sphing-4-enine + cholesterol = cholesteryl 3-beta-D-xyloside + N-(9Z-octadecenoyl)-sphing-4-enine [RHEA:70251]
  beta-D-glucosyl-N-dodecanoylsphing-4-enine + cholesterol = N-dodecanoylsphing-4-enine + cholesteryl 3-beta-D-glucoside [RHEA:70307]
Member: galactosylceramidase (EC 3.2.1.46); glucosylceramidase (EC 3.2.1.45). Genes: ENSOSIG00000015867.1 (A0A8C7YM17)
  1-(beta-D-galactosyl)-N-dodecanoylsphing-4-enine + cholesterol = cholesteryl 3-beta-D-galactoside + N-dodecanoylsphing-4-enine [RHEA:70255]
  a beta-D-galactosyl-(1<->1')-N-acylsphing-4-enine + H2O = D-galactose + an N-acylsphing-4-enine [RHEA:14297]
  a beta-D-glucosyl-(1<->1')-N-acylsphing-4-enine + H2O = an N-acylsphing-4-enine + D-glucose [RHEA:13269]
  cholesteryl 3-beta-D-glucoside + H2O = cholesterol + D-glucose [RHEA:11956]
  a beta-D-galactosyl-(1<->1')-N-acylsphing-4-enine + cholesterol = cholesteryl 3-beta-D-galactoside + an N-acylsphing-4-enine [RHEA:70235]
  beta-D-glucosyl-N-(9Z-octadecenoyl)-sphing-4E-enine + cholesterol = N-(9Z-octadecenoyl)-sphing-4-enine + cholesteryl 3-beta-D-glucoside [RHEA:58324]
  a beta-D-glucosyl-(1<->1')-N-acylsphing-4-enine + cholesterol = cholesteryl 3-beta-D-glucoside + an N-acylsphing-4-enine [RHEA:58264]
  a beta-D-xylosyl-(1<->1')-N-acylsphing-4-enine + cholesterol = cholesteryl 3-beta-D-xyloside + an N-acylsphing-4-enine [RHEA:70239]
  beta-D-glucosyl-N-octanoylsphing-4E-enine + cholesterol = N-octanoylsphing-4-enine + cholesteryl 3-beta-D-glucoside [RHEA:70303]
  beta-D-glucosyl-(1<->1')-N-(15Z-tetracosenoyl)-sphing-4-enine + cholesterol = N-(15Z-tetracosenoyl)-sphing-4-enine + cholesteryl 3-beta-D-glucoside [RHEA:70315]
  beta-D-xylosyl-(1<->1')-N-(9Z-octadecenoyl)-sphing-4-enine + cholesterol = cholesteryl 3-beta-D-xyloside + N-(9Z-octadecenoyl)-sphing-4-enine [RHEA:70251]
  beta-D-glucosyl-N-dodecanoylsphing-4-enine + cholesterol = N-dodecanoylsphing-4-enine + cholesteryl 3-beta-D-glucoside [RHEA:70307]
  beta-D-glucosyl-(1<->1)-N-octadecanoylsphing-4-enine + cholesterol = cholesteryl 3-beta-D-glucoside + N-octadecanoylsphing-4-enine [RHEA:70311]
